Phospholipid biosynthesis I

Organism: Musa acuminata
Source: Plant Reactome R-MAC-1119402; GO: phospholipid biosynthetic process (GO:0008654)

Inferred computationally, by protein orthology, from the curated rice pathway; names of forms and residue numbers follow that pathway's proteins.

Part of: Fatty acid and lipid metabolism

Steps, following the curated links (steps without a link are placed after those that make their inputs):

Reaction 1: G3P from DHAP
Equation: DHAP + H+ + NAD(P)H → G3P + NAD(P)+
Takes place in: cytosol
Where:
  DHAP = glycerone phosphate(2-)
  G3P = sn-glycerol 3-phosphate(2-)

Reaction 2: Synthesis of 1-acyl-sn-glycerol-3-phosphate
Equation: G3P + acyl-CoA → 1-acyl LPA + CoA-SH
Takes place in: cytosol
Catalyst: Homologues of Glycerol-3-phosphate-O-acyltransferase [endoplasmic reticulum membrane], glycerol-3-phosphate O-acyltransferase activity (EC 2.3.1.15)
Where:
  1-acyl LPA = 1-acyl-sn-glycerol 3-phosphate
  CoA-SH = coenzyme A(4-)
  Homologues of Glycerol-3-phosphate-O-acyltransferase = any of Ma11_g19270, Ma05_g23370

Reaction 3: Synthesis of phosphatidic acid
Equation: 1-acyl LPA + acyl-CoA → PA + CoA-SH
Takes place in: cytosol
Catalyst: Homologues of 1-acylglycerol-3-phosphate acyltransferase [endoplasmic reticulum membrane], 1-acylglycerol-3-phosphate O-acyltransferase activity (EC 2.3.1.51)
Where:
  PA = phosphatidate(2-)
  Homologues of 1-acylglycerol-3-phosphate acyltransferase = any of Ma04_g06970, Ma11_g14490, Ma08_g31690
Followed by: step 4

Reaction 4: CDP-DAG synthesis
Equation: CTP [cytosol] + PA [cytosol] → CDP-DAG [endoplasmic reticulum membrane] + PPi [cytosol]
Catalyst: Homologues of phosphatidate cytidylyltransferase [endoplasmic reticulum membrane], phosphatidate cytidylyltransferase activity (EC 2.7.7.41)
Where:
  CDP-DAG = CDP-diacylglycerol(2-)
  Homologues of phosphatidate cytidylyltransferase = any of Ma09_g25830, Ma10_g09890
Followed by: step 5
Leads on, in another pathway, to: CDP-diacylglycerol+glycerol-3-phosphate-->phosphatidylglycerol phosphate+CMP (in Cardiolipin biosynthesis)

Reaction 5: Synthesis of phosphatidylserine
Equation: L-Ser [cytosol] + CDP-DAG [endoplasmic reticulum membrane] → CMP [cytosol] + PS [endoplasmic reticulum membrane]
Catalyst: Homologues of CDP-DAG-serine O-phosphatidyltransferase [endoplasmic reticulum membrane], CDP-diacylglycerol-serine O-phosphatidyltransferase activity (EC 2.7.8.8)
Where:
  L-Ser = L-serine zwitterion
  CMP = cytidine 5'-monophosphate(2-)
  PS = 3-sn-phosphatidyl-L-serine
  Homologues of CDP-DAG-serine O-phosphatidyltransferase = any of Ma10_g20120, Ma08_g16790, Ma06_g11070, Ma03_g21800

Reaction 6: Decarboxylation of phosphatidylserine
Equation: PS [mitochondrial inner membrane] → PE [mitochondrial inner membrane] + CO2 [mitochondrial matrix]
Catalyst: Phosphatidylserine decarboxylase [mitochondrial inner membrane], phosphatidylserine decarboxylase activity (EC 4.1.1.65)
Where:
  PE = phosphatidylethanolamine zwitterion
  Phosphatidylserine decarboxylase = any of Ma04_g31100, Ma10_g11110

Reaction 7: Synthesis of 1-acyl-sn-glycerol-3-phosphate
Equation: acyl-CoA [chloroplast stroma] + G3P [chloroplast stroma] → 1-acyl-sn-glycerol-3-phosphate [chloroplast envelope] + CoA-SH [chloroplast stroma]
Catalyst: Homologues of Glycerol-3-phosphate-O-acyltransferase [chloroplast stroma], glycerol-3-phosphate O-acyltransferase activity (EC 2.3.1.15)

Reaction 8: Synthesis of phosphatidic acid
Equation: 1-acyl-sn-glycerol-3-phosphate [chloroplast envelope] + acyl-CoA [chloroplast stroma] → PA [chloroplast envelope] + CoA-SH [chloroplast stroma]
Catalyst: Homologues of 1-acylglycerol-3-phosphate acyltransferase [chloroplast envelope], 1-acylglycerol-3-phosphate O-acyltransferase activity (EC 2.3.1.51)

Reaction 9: DHAP from G3P
Equation: G3P + NAD(P)+ → DHAP + H+ + NAD(P)H
Takes place in: cytosol
Catalyst: Glycerol-3-phosphate dehydrogenase, glycerol-3-phosphate dehydrogenase [NAD(P)+] activity (EC 1.1.1.94)
Where:
  Glycerol-3-phosphate dehydrogenase = any of Ma09_g01990, Homologues of Glycerol-3-phosphate dehydrogenase
  Homologues of Glycerol-3-phosphate dehydrogenase = any of Ma04_g10130, Ma11_g05680, Ma08_g09640

Genes (22): Ma02_g11580, Ma03_g21800, Ma04_g06970, Ma04_g10130, Ma04_g20850, Ma04_g31100, Ma04_g33960, Ma05_g03390, Ma05_g12640, Ma05_g23370, Ma06_g11070, Ma08_g09640, Ma08_g16790, Ma08_g31690, Ma09_g01990, Ma09_g25830, Ma10_g09890, Ma10_g11110, Ma10_g20120, Ma11_g05680, Ma11_g14490, Ma11_g19270